One subsystem of Hypericibacter-adhaerens (paromita98/RECONSTRUCTION-OF-GENOME-SCALE-METABOLIC-MODEL), a genome-scale metabolic model of Hypericibacter adhaerens: 4 reactions and 6 genes.

reaction | equation | compartment | EC | gene rule | PMID
pyruvate:thiamin diphosphate acetaldehydetransferase (decarboxylating) | H+ + Pyruvate + TPP => CO2 + 2-Hydroxyethyl-ThPP | cytosol | 2.2.1.6, 4.1.3.18 | (NZ_CP042582_1_1011603_1009966 or NZ_CP042582_1_1336927_1335323 or NZ_CP042582_1_1374191_1375942 or NZ_CP042582_1_2147610_2146015 or NZ_CP042582_1_2844001_2845590) and NZ_CP042582_1_2492774_2493724 | -
rxn00544 | TPP + Acetaldehyde <=> 2-Hydroxyethyl-ThPP | cytosol | 4.1.1.1 | - | -
pyruvate carboxy-lyase (acetaldehyde-forming) | H+ + Pyruvate => CO2 + Acetaldehyde | cytosol | 4.1.1.1 | - | -
4-Methyl-2-oxopentanoate decarboxylase | H+ + 4MOP => CO2 + 3-Methylbutanal | cytosol | 4.1.1.1 | - | -

Genes: NZ_CP042582_1_1011603_1009966, NZ_CP042582_1_1336927_1335323, NZ_CP042582_1_1374191_1375942, NZ_CP042582_1_2147610_2146015, NZ_CP042582_1_2844001_2845590, NZ_CP042582_1_2492774_2493724

Subsystem: acetaldehyde biosynthesis II